Riboflavin biosynthesis in Knoellia subterranea KCTC 19937

Class: Cofactor biosynthesis. Proteins placed by automatic annotation (unreviewed entries).

Sub-pathway: 2-hydroxy-3-oxobutyl phosphate from D-ribulose 5-phosphate
Step 1 of 1: 3,4-dihydroxy-2-butanone-4-phosphate synthase (EC 4.1.99.12); GTP cyclohydrolase II (EC 3.5.4.25). Genes: ribB (N803_08960, A0A0A0JQ07)
  D-ribulose 5-phosphate = (2S)-2-hydroxy-3-oxobutyl phosphate + formate + H(+) [RHEA:18457]
  GTP + 4 H2O = 2,5-diamino-6-hydroxy-4-(5-phosphoribosylamino)-pyrimidine + formate + 2 phosphate + 3 H(+) [RHEA:23704]

Sub-pathway: 5-amino-6-(D-ribitylamino)uracil from GTP
Step 2 of 4: diaminohydroxyphosphoribosylaminopyrimidine deaminase (EC 3.5.4.26); 5-amino-6-(5-phosphoribosylamino)uracil reductase (EC 1.1.1.193). Genes: N803_08975 (A0A0A0JRZ4)
  2,5-diamino-6-hydroxy-4-(5-phosphoribosylamino)-pyrimidine + H2O + H(+) = 5-amino-6-(5-phospho-D-ribosylamino)uracil + NH4(+) [RHEA:21868]
  5-amino-6-(5-phospho-D-ribitylamino)uracil + NADP(+) = 5-amino-6-(5-phospho-D-ribosylamino)uracil + NADPH + H(+) [RHEA:17845]

Sub-pathway: riboflavin from 2-hydroxy-3-oxobutyl phosphate and 5-amino-6-(D-ribitylamino)uracil
Step 1 of 2: 6,7-dimethyl-8-ribityllumazine synthase (EC 2.5.1.78). Genes: ribH (N803_08955, A0A0A0JNV2)
  (2S)-2-hydroxy-3-oxobutyl phosphate + 5-amino-6-(D-ribitylamino)uracil = 6,7-dimethyl-8-(1-D-ribityl)lumazine + phosphate + 2 H2O + H(+) [RHEA:26152]
